# Lipid metabolism > glycerolipid biosynthesis > phosphatidylethanolamine > mitochondrial phosphatidylserine decarboxylation pathway > phosphatidylserine-transfer-dependent route > UPS2-Mdm35 phospholipid transfer complex

Organism: Brassica oleracea
Source: MapMan bin assignment (PLAZA 5.0)

Lipid metabolism > glycerolipid biosynthesis > phosphatidylethanolamine > mitochondrial phosphatidylserine decarboxylation pathway > phosphatidylserine-transfer-dependent route > UPS2-Mdm35 phospholipid transfer complex > component UPS2 (2):
- BolC2t06533H
- BolC9t59241H

Lipid metabolism > glycerolipid biosynthesis > phosphatidylethanolamine > mitochondrial phosphatidylserine decarboxylation pathway > phosphatidylserine-transfer-dependent route > UPS2-Mdm35 phospholipid transfer complex > component Mdm35 (2):
BolC1t00538H, BolC3t20976H

Identifier: 5.2.4.3.1.1
Parent bin: Lipid metabolism > glycerolipid biosynthesis > phosphatidylethanolamine > mitochondrial phosphatidylserine decarboxylation pathway > phosphatidylserine-transfer-dependent route
Child terms with annotated genes: Lipid metabolism > glycerolipid biosynthesis > phosphatidylethanolamine > mitochondrial phosphatidylserine decarboxylation pathway > phosphatidylserine-transfer-dependent route > UPS2-Mdm35 phospholipid transfer complex > component UPS2 (2); Lipid metabolism > glycerolipid biosynthesis > phosphatidylethanolamine > mitochondrial phosphatidylserine decarboxylation pathway > phosphatidylserine-transfer-dependent route > UPS2-Mdm35 phospholipid transfer complex > component Mdm35 (2)
